DNA replication - Rahnella aquatilis CIP 78.65 = ATCC 33071
KEGG pathway raq03030
Organism: Rahnella aquatilis CIP 78.65 = ATCC 33071 (Prokaryotes > Bacteria > Enterobacteria > Rahnella)
The steps and any description are KEGG's general ones. This genome's genes are matched to them by orthology.
Class: Genetic Information Processing > Replication and repair

A complex network of interacting proteins and enzymes is required for DNA replication. Generally, DNA replication follows a multistep enzymatic pathway. At the DNA replication fork, a DNA helicase (DnaB or MCM complex) precedes the DNA synthetic machinery and unwinds the duplex parental DNA in cooperation with the SSB or RPA. On the leading strand, replication occurs continuously in a 5 to 3 direction, whereas on the lagging strand, DNA replication occurs discontinuously by synthesis and joining of short Okazaki fragments. In prokaryotes, the leading strand replication apparatus consists of a DNA polymerase (pol III core), a sliding clamp (beta), and a clamp loader (gamma delta complex). The DNA primase (DnaG) is needed to form RNA primers. Normally, during replication of the lagging-strand DNA template, an RNA primer is removed either by an RNase H or by the 5 to 3 exonuclease activity of DNA pol I, and the DNA ligase joins the Okazaki fragments. In eukaryotes, three DNA polymerases (alpha, delta, and epsilon) have been identified. DNA primase forms a permanent complex with DNA polymerase alpha. PCNA and RFC function as a clamp and a clamp loader. FEN 1 and RNase H1 remove the RNA from the Okazaki fragments and DNA ligase I joins the DNA.

Genes:
* Rahaq2_1247: DNA polymerase III, theta subunit [K02345; EC 2.7.7.7]
* Rahaq2_2909: DNA polymerase III, theta subunit [K02345; EC 2.7.7.7]
* Rahaq2_0989: DNA polymerase III, epsilon subunit [K02342; EC 2.7.7.7]
* Rahaq2_0941: DNA-directed DNA polymerase III PolC [K02337; EC 2.7.7.7]
* Rahaq2_3389: DNA polymerase III, subunit gamma/tau [K02343; EC 2.7.7.7]
* Rahaq2_2971: DNA polymerase III, delta'' subunit [K02341; EC 2.7.7.7]
* Rahaq2_3240: DNA polymerase III, delta subunit [K02340; EC 2.7.7.7]
* Rahaq2_3933: DNA polymerase III, psi subunit [K02344; EC 2.7.7.7]
* Rahaq2_3987: DNA polymerase III, chi subunit [K02339; EC 2.7.7.7]
* Rahaq2_0003: DNA polymerase III, beta subunit [K02338; EC 2.7.7.7]
* Rahaq2_4190: replicative DNA helicase [K02314; EC 5.6.2.3]
* Rahaq2_0634: DNA primase, catalytic core [K02316; EC 2.7.7.101]
* Rahaq2_4166: single stranded DNA-binding protein [K03111]
* Rahaq2_0986: ribonuclease HI [K03469; EC 3.1.26.4]
* Rahaq2_0940: ribonuclease HII [K03470; EC 3.1.26.4]
* Rahaq2_4510: DNA polymerase I [K02335; EC 2.7.7.7]
* Rahaq2_1181: DNA ligase, NAD-dependent [K01972; EC 6.5.1.2]
* Rahaq2_4488: NAD-dependent DNA ligase [K01972; EC 6.5.1.2]
